Organism: Sequoiadendron giganteum
Source: MapMan bin assignment (PLAZA 5.0)

CAF1 complex (5):
SEGI_10044, SEGI_12971, SEGI_17010, SEGI_26195, SEGI_41468

FACT complex (4):
SEGI_13423 SEGI_21678 SEGI_25948 SEGI_27754

HIRA complex (3):
SEGI_13465, SEGI_22624, SEGI_40901

Subgroup 4 (3):
SEGI_21725 SEGI_23302 SEGI_31620

Subgroup 5 (1):
SEGI_23846

Subgroup 6 (4):
SEGI_29474, SEGI_00288, SEGI_33843, SEGI_05220

Subgroup 7 (4):
SEGI_05816, SEGI_14395, SEGI_24013, SEGI_41198

MapMan bin: Chromatin organisation > histone chaperone activities
Identifier: 12.2
Parent bin: Chromatin organisation
Child terms with annotated genes: Chromatin organisation > histone chaperone activities > CAF1 histone chaperone complex (5); Chromatin organisation > histone chaperone activities > FACT histone chaperone complex (4); Chromatin organisation > histone chaperone activities > HIRA histone chaperone complex (3); Chromatin organisation > histone chaperone activities > histone chaperone (ASF1) (3); Chromatin organisation > histone chaperone activities > histone chaperone (NASP) (1); Chromatin organisation > histone chaperone activities > histone chaperone (NAP) (4); Chromatin organisation > histone chaperone activities > histone chaperone (NRP) (4)
